Organism: Hortaea werneckii EXF-2000. Proteins placed by automatic annotation (unreviewed entries).

Sub-pathway: L-alpha-aminoadipate from 2-oxoglutarate
Step 1 of 5: homocitrate synthase (EC 2.3.3.14). Genes: BTJ68_13529 (A0A1Z5SSW1), BTJ68_06606 (A0A1Z5TIA9)
  acetyl-CoA + 2-oxoglutarate + H2O = (2R)-homocitrate + CoA + H(+) [RHEA:12929]
Step 3 of 5: homoaconitate hydratase (EC 4.2.1.36). Genes: BTJ68_05277 (A0A1Z5TC24), BTJ68_01790 (A0A1Z5TQZ0)
  (2R,3S)-homoisocitrate = cis-homoaconitate + H2O [RHEA:15485]

Sub-pathway: L-lysine from L-alpha-aminoadipate (fungal route)
Step 1 of 3: L-2-aminoadipate reductase (EC 1.2.1.95); L-aminoadipate-semialdehyde dehydrogenase (EC 1.2.1.31). Genes: BTJ68_02490 (A0A1Z5TNZ7), BTJ68_02017 (A0A1Z5TQ72)
  (S)-2-amino-6-oxohexanoate + AMP + diphosphate + NADP(+) = L-2-aminoadipate + NADPH + ATP + H(+) [RHEA:46936]
  (S)-2-amino-6-oxohexanoate + NADP(+) + H2O = L-2-aminoadipate + NADPH + 2 H(+) [RHEA:12304]
  (S)-2-amino-6-oxohexanoate + NAD(+) + H2O = L-2-aminoadipate + NADH + 2 H(+) [RHEA:12308]
Step 3 of 3: saccharopine dehydrogenase (NAD(+), L-lysine-forming) (EC 1.5.1.7). Genes: BTJ68_08517 (A0A1Z5T564), BTJ68_06542 (A0A1Z5T9V3)
  L-saccharopine + NAD(+) + H2O = L-lysine + 2-oxoglutarate + NADH + H(+) [RHEA:12440]

Pathway: L-lysine biosynthesis via AAA pathway (amino-acid biosynthesis) in Hortaea werneckii EXF-2000.
